A KEGG organism pathway
Organism: Sphingomonas panacisoli (Prokaryotes > Bacteria > Alphaproteobacteria > Sphingomonas)
Derived from the reference map by orthology, which does not show that the pathway is active here.
Only part of this genome's gene assignments is listed here.

Genes:
ligD (FPZ24_04400): DNA ligase D [K01971; EC 6.5.1.1]
ligD (FPZ24_15665): DNA ligase D [K01971; EC 6.5.1.1]
FPZ24_15670: Ku protein [K10979]

The pathway described above: Non-homologous end-joining - Sphingomonas panacisoli
KEGG pathway spai03450
Class: Genetic Information Processing > Replication and repair
